Amino sugar and nucleotide sugar metabolism - Pseudodesulfovibrio thermohalotolerans
KEGG pathway pthe00520
Organism: Pseudodesulfovibrio thermohalotolerans (Prokaryotes > Bacteria > Thermodesulfobacteriota > Pseudodesulfovibrio)
The steps and any description are KEGG's general ones. This genome's genes are matched to them by orthology.
Only part of this genome's gene assignments is listed here.
Class: Metabolism > Glycan biosynthesis and metabolism

UDP-MurNAc biosynthesis, Fru-6P => UDP-MurNAc (module M00995, complete in this genome):
Step 1: D-Fructose 6-phosphate => D-Glucosamine 6-phosphate. L-Glutamine + D-Fructose 6-phosphate <=> L-Glutamate + D-Glucosamine 6-phosphate (R00768, EC 2.6.1.16). Catalysed by glutamine---fructose-6-phosphate transaminase (isomerizing): LF599_03340, LF599_13090.
Step 2: D-Glucosamine 6-phosphate <=> alpha-D-Glucosamine 1-phosphate. alpha-D-Glucosamine 1-phosphate <=> D-Glucosamine 6-phosphate (R02060, EC 5.4.2.10). Catalysed by phosphoglucosamine mutase: glmM (LF599_11570).
Step 3: alpha-D-Glucosamine 1-phosphate => N-Acetyl-alpha-D-glucosamine 1-phosphate. Acetyl-CoA + alpha-D-Glucosamine 1-phosphate <=> CoA + N-Acetyl-alpha-D-glucosamine 1-phosphate (R05332, EC 2.3.1.157). Catalysed by bifunctional UDP-N-acetylglucosamine pyrophosphorylase / glucosamine-1-phosphate N-acetyltransferase: glmU (LF599_01850).
Step 4: N-Acetyl-alpha-D-glucosamine 1-phosphate => UDP-N-acetyl-alpha-D-glucosamine. UTP + N-Acetyl-alpha-D-glucosamine 1-phosphate <=> Diphosphate + UDP-N-acetyl-alpha-D-glucosamine (R00416, EC 2.7.7.23). Catalysed by bifunctional UDP-N-acetylglucosamine pyrophosphorylase / glucosamine-1-phosphate N-acetyltransferase: glmU.
Step 5: UDP-N-acetyl-alpha-D-glucosamine => UDP-N-acetyl-3-(1-carboxyvinyl)-D-glucosamine. Phosphoenolpyruvate + UDP-N-acetyl-alpha-D-glucosamine <=> UDP-N-acetyl-3-(1-carboxyvinyl)-D-glucosamine + Orthophosphate (R00660, EC 2.5.1.7). Catalysed by UDP-N-acetylglucosamine 1-carboxyvinyltransferase: murA (LF599_11955).
Step 6: UDP-N-acetyl-3-(1-carboxyvinyl)-D-glucosamine => UDP-N-acetylmuramate. UDP-N-acetylmuramate + NAD+ <=> UDP-N-acetyl-3-(1-carboxyvinyl)-D-glucosamine + NADH + H+ (R03191, EC 1.3.1.98). Catalysed by UDP-N-acetylmuramate dehydrogenase: murB (LF599_15170). Alternatively: UDP-N-acetylmuramate + NADP+ <=> UDP-N-acetyl-3-(1-carboxyvinyl)-D-glucosamine + NADPH + H+ (R03192, EC 1.3.1.98). Catalysed by UDP-N-acetylmuramate dehydrogenase: murB.

UDP-Glc biosynthesis, Glc => UDP-Glc (module M00549, complete in this genome):
Step 1: alpha-D-Glucose => alpha-D-Glucose 6-phosphate. ATP + alpha-D-Glucose <=> ADP + alpha-D-Glucose 6-phosphate (R01786, EC 2.7.1.2). Catalysed by glucokinase: LF599_10095.
Step 2: alpha-D-Glucose 6-phosphate <=> D-Glucose 1-phosphate. D-Glucose 1-phosphate <=> alpha-D-Glucose 6-phosphate (R00959, EC 5.4.2.2). Catalysed by phosphomannomutase / phosphoglucomutase: LF599_13915.
Step 3: D-Glucose 1-phosphate <=> UDP-glucose. UTP + D-Glucose 1-phosphate <=> Diphosphate + UDP-glucose (R00289, EC 2.7.7.9). Catalysed by UTP--glucose-1-phosphate uridylyltransferase: galU (LF599_11565).

GDP-Man biosynthesis, Fru-6P => GDP-Man (module M01000, complete in this genome):
Step 1: D-Fructose 6-phosphate <=> D-Mannose 6-phosphate. D-Mannose 6-phosphate <=> D-Fructose 6-phosphate (R00772, EC 5.3.1.8). Catalysed by mannose-1-phosphate guanylyltransferase / mannose-6-phosphate isomerase: LF599_06890.
Step 2: D-Mannose 6-phosphate <=> D-Mannose 1-phosphate (R01818, EC 5.4.2.8). Catalysed by phosphomannomutase / phosphoglucomutase: LF599_13915.
Step 3: D-Mannose 1-phosphate <=> GDP-mannose. GTP + D-Mannose 1-phosphate <=> Diphosphate + GDP-mannose (R00885, EC 2.7.7.13). Catalysed by mannose-1-phosphate guanylyltransferase / mannose-6-phosphate isomerase: LF599_06890.

UDP-Gal biosynthesis, Gal => UDP-Gal (module M00554, complete in this genome):
Step 1: alpha-D-Galactose => alpha-D-Galactose 1-phosphate. ATP + alpha-D-Galactose <=> ADP + alpha-D-Galactose 1-phosphate (R01092, EC 2.7.1.6). Catalysed by galactokinase: LF599_03210.
Step 2: alpha-D-Galactose 1-phosphate <=> UDP-alpha-D-galactose. UDP-glucose + alpha-D-Galactose 1-phosphate <=> D-Glucose 1-phosphate + UDP-alpha-D-galactose (R00955, EC 2.7.7.12). Catalysed by UDPglucose--hexose-1-phosphate uridylyltransferase: LF599_03205.

UDP-GlcA/GalA biosynthesis, UDP-Glc => UDP-GlcA => UDP-GalA (module M00999, complete in this genome):
Step 1: UDP-glucose => UDP-glucuronate. UDP-glucose + H2O + 2 NAD+ <=> UDP-glucuronate + 2 NADH + 2 H+ (R00286, EC 1.1.1.22). Catalysed by UDPglucose 6-dehydrogenase: LF599_08420.
Step 2: UDP-glucuronate <=> UDP-D-galacturonate (R01385, EC 5.1.3.6). Catalysed by UDP-glucuronate 4-epimerase: LF599_00030.

Further reactions:
UDP-glucuronate => UDP-D-xylose. UDP-glucuronate <=> UDP-D-xylose + CO2 (R01384, EC 4.1.1.35). Catalysed by UDP-glucuronate decarboxylase: LF599_11440.
UDP-glucose <=> UDP-alpha-D-galactose (R00291, EC 5.1.3.2). Catalysed by UDP-glucose 4-epimerase: galE (LF599_12990).
Chitobiose => N-Acetyl-D-glucosamine. Chitobiose + H2O <=> 2 N-Acetyl-D-glucosamine (R00022, EC 3.2.1.52). Catalysed by beta-N-acetylhexosaminidase: LF599_05070.
alpha-D-Glucose 6-phosphate <=> beta-D-Fructose 6-phosphate (R02740, EC 5.3.1.9). Catalysed by glucose-6-phosphate isomerase: LF599_16115.
alpha-D-Glucose 6-phosphate <=> D-Fructose 6-phosphate (R13199, EC 5.3.1.9). Catalysed by glucose-6-phosphate isomerase: LF599_16115.
D-Glucose 1-phosphate => dTDP-glucose. dTTP + D-Glucose 1-phosphate <=> Diphosphate + dTDP-glucose (R02328, EC 2.7.7.24). Catalysed by glucose-1-phosphate thymidylyltransferase: rfbA (LF599_10905).
D-Mannose => D-Mannose 6-phosphate. Protein N(pi)-phospho-L-histidine + D-Mannose <=> Protein histidine + D-Mannose 6-phosphate (R02630, EC 2.7.1.191). Catalysed by mannose PTS system EIIA component: LF599_09830; mannose PTS system EIIC component: LF599_09820; mannose PTS system EIID component: LF599_16580.
D-Fructose => D-Fructose 6-phosphate. ATP + D-Fructose <=> ADP + D-Fructose 6-phosphate (R00760, EC 2.7.1.4). Catalysed by fructokinase: LF599_18130.

Modules complete in this genome:
UDP-Glc biosynthesis, Glc => UDP-Glc (M00549)
UDP-Gal biosynthesis, Gal => UDP-Gal (M00554)
UDP-GlcNAc biosynthesis, prokaryotes, Fru-6P => UDP-GlcNAc (M00909)
UDP-MurNAc biosynthesis, Fru-6P => UDP-MurNAc (M00995)
UDP-GlcA/GalA biosynthesis, UDP-Glc => UDP-GlcA => UDP-GalA (M00999)
UDP-Galf biosynthesis, UDP-Glc => UDP-Galf (M01004)
GDP-Man biosynthesis, Fru-6P => GDP-Man (M01000)
